L-kynurenine degradation in Bombus bifarius

Class: Amino-acid degradation. Proteins placed by automatic annotation (unreviewed entries).

Sub-pathway: kynurenate from L-kynurenine
Step 1 of 2: cysteine-S-conjugate beta-lyase (EC 4.4.1.13). Genes: LOC117210639 (A0A6P8MN15)
  an S-substituted L-cysteine + H2O = a thiol + pyruvate + NH4(+) [RHEA:18121]
